A KEGG organism pathway
Organism: Micromonospora tulbaghiae (Prokaryotes > Bacteria > Actinomycetota > Micromonospora)
Derived from the reference map by orthology, which does not show that the pathway is active here.

Reaction sequence 1
1) L-Valine <=> 3-Methyl-2-oxobutanoic acid. L-Valine + 2-Oxoglutarate <=> 3-Methyl-2-oxobutanoic acid + L-Glutamate (R01214, EC 2.6.1.42). Catalysed by branched-chain amino acid aminotransferase: CSH63_17690.
2) 3-Methyl-2-oxobutanoic acid => 2-Dehydropantoate. 5,10-Methylenetetrahydrofolate + 3-Methyl-2-oxobutanoic acid + H2O <=> Tetrahydrofolate + 2-Dehydropantoate (R01226, EC 2.1.2.11). Catalysed by 3-methyl-2-oxobutanoate hydroxymethyltransferase: panB (CSH63_01505).
3) 2-Dehydropantoate <=> (R)-Pantoate. (R)-Pantoate + NADP+ <=> 2-Dehydropantoate + NADPH + H+ (R02472, EC 1.1.1.169). Catalysed by 2-dehydropantoate 2-reductase: CSH63_20265.
4) New starting compound: L-Aspartate => beta-Alanine. L-Aspartate <=> beta-Alanine + CO2 (R00489, EC 4.1.1.11). Catalysed by aspartate 1-decarboxylase: CSH63_28045.
5) (R)-Pantoate + beta-Alanine => Pantothenate. ATP + (R)-Pantoate + beta-Alanine <=> AMP + Diphosphate + Pantothenate (R02473, EC 6.3.2.1). Catalysed by pantoate--beta-alanine ligase: CSH63_28040.

Reaction sequence 2
1) Pantothenate => D-4'-Phosphopantothenate. ATP + Pantothenate <=> ADP + D-4'-Phosphopantothenate (R03018, EC 2.7.1.33). Catalysed by type III pantothenate kinase: CSH63_28065.
2) D-4'-Phosphopantothenate => (R)-4'-Phosphopantothenoyl-L-cysteine. CTP + D-4'-Phosphopantothenate + L-Cysteine <=> CMP + Diphosphate + (R)-4'-Phosphopantothenoyl-L-cysteine (R04231, EC 6.3.2.5). Catalysed by phosphopantothenoylcysteine decarboxylase / phosphopantothenate---cysteine ligase: coaBC (CSH63_13040).
3) (R)-4'-Phosphopantothenoyl-L-cysteine => Pantetheine 4'-phosphate. (R)-4'-Phosphopantothenoyl-L-cysteine <=> Pantetheine 4'-phosphate + CO2 (R03269, EC 4.1.1.36). Catalysed by phosphopantothenoylcysteine decarboxylase / phosphopantothenate---cysteine ligase: coaBC.
4) Pantetheine 4'-phosphate <=> Dephospho-CoA. ATP + Pantetheine 4'-phosphate <=> Diphosphate + Dephospho-CoA (R03035, EC 2.7.7.3). Catalysed by pantetheine-phosphate adenylyltransferase: CSH63_17440.
5) Dephospho-CoA => CoA. ATP + Dephospho-CoA <=> ADP + CoA (R00130, EC 2.7.1.24). Catalysed by dephospho-CoA kinase: CSH63_02790.

Further reactions
- 3-Aminopropanal => beta-Alanine. 3-Aminopropanal + NAD+ + H2O <=> beta-Alanine + NADH + H+ (R00904, EC 1.2.1.3). Catalysed by aldehyde dehydrogenase (NAD+): CSH63_05885, CSH63_13345, CSH63_20475.
- CoA + Apo-[acyl-carrier protein] => Acyl-carrier protein + Adenosine 3',5'-bisphosphate. CoA + Apo-[acyl-carrier protein] <=> Adenosine 3',5'-bisphosphate + Acyl-carrier protein (R01625, EC 2.7.8.-). Catalysed by 4'-phosphopantetheinyl transferase: CSH63_06600.
- Pyruvate => (S)-2-Acetolactate. (S)-2-Acetolactate + CO2 <=> 2 Pyruvate (R00226, EC 2.2.1.6). Catalysed by acetolactate synthase I/II/III large subunit: CSH63_18060; acetolactate synthase I/III small subunit: CSH63_18055.
- (S)-2-Acetolactate => (R)-2,3-Dihydroxy-3-methylbutanoate. (R)-2,3-Dihydroxy-3-methylbutanoate + NADP+ <=> (S)-2-Acetolactate + NADPH + H+ (R04439, EC 1.1.1.86). Catalysed by ketol-acid reductoisomerase: CSH63_18050.
- (R)-2,3-Dihydroxy-3-methylbutanoate => 3-Methyl-2-oxobutanoic acid. (R)-2,3-Dihydroxy-3-methylbutanoate <=> 3-Methyl-2-oxobutanoic acid + H2O (R04441, EC 4.2.1.9). Catalysed by dihydroxy-acid dehydratase: CSH63_18070.
- 5,6-Dihydrouracil => 3-Ureidopropionate. 5,6-Dihydrouracil + H2O <=> 3-Ureidopropionate (R02269, EC 3.5.2.2). Catalysed by dihydropyrimidinase: hydA (CSH63_04485).
- 3-Ureidopropionate => beta-Alanine. 3-Ureidopropionate + H2O <=> beta-Alanine + CO2 + Ammonia (R00905, EC 3.5.1.6). Catalysed by beta-ureidopropionase / N-carbamoyl-L-amino-acid hydrolase: CSH63_18705.
- Pantetheine => Pantetheine 4'-phosphate. ATP + Pantetheine <=> ADP + Pantetheine 4'-phosphate (R02971, EC 2.7.1.33). Catalysed by type III pantothenate kinase: CSH63_28065.
- N-((R)-Pantothenoyl)-L-cysteine => (R)-4'-Phosphopantothenoyl-L-cysteine. ATP + N-((R)-Pantothenoyl)-L-cysteine <=> ADP + (R)-4'-Phosphopantothenoyl-L-cysteine (R04391, EC 2.7.1.33). Catalysed by type III pantothenate kinase: CSH63_28065.

This pathway is Pantothenate and CoA biosynthesis - Micromonospora tulbaghiae.
KEGG pathway mtua00770
Class: Metabolism > Metabolism of cofactors and vitamins

Modules complete in this genome
- Valine/isoleucine biosynthesis, pyruvate => valine / 2-oxobutanoate => isoleucine (M00019)
- Pantothenate biosynthesis, valine/L-aspartate => pantothenate (M00119)
- Coenzyme A biosynthesis, pantothenate => CoA (M00120)
